Organism: Ploceus nigricollis. Proteins placed by automatic annotation (unreviewed entries).

Sub-pathway: L-glutamate 5-semialdehyde from L-glutamate
Step 2 of 2: glutamate-5-semialdehyde dehydrogenase (EC 1.2.1.41); glutamate 5-kinase (EC 2.7.2.11). Genes: Aldh18a1 (PLONIG_R02539, A0A7L0YCW3)
  L-glutamate 5-semialdehyde + phosphate + NADP(+) = L-glutamyl 5-phosphate + NADPH + H(+) [RHEA:19541]
  L-glutamate + ATP = L-glutamyl 5-phosphate + ADP [RHEA:14877]

Sub-pathway: L-glutamate 5-semialdehyde from L-ornithine
Step 1 of 1: ornithine aminotransferase (EC 2.6.1.13). Genes: Oat (PLONIG_R08255, A0A7L0Y5B2)
  a 2-oxocarboxylate + L-ornithine = L-glutamate 5-semialdehyde + an L-alpha-amino acid [RHEA:13877]
  L-ornithine + 2-oxoglutarate = L-glutamate 5-semialdehyde + L-glutamate [RHEA:25160]

Sub-pathway: L-proline from L-glutamate 5-semialdehyde
Step 1 of 1: pyrroline-5-carboxylate reductase (EC 1.5.1.2). Genes: Pycr3 (PLONIG_R01350, A0A7L0YJW7)
  L-proline + NAD(+) = (S)-1-pyrroline-5-carboxylate + NADH + 2 H(+) [RHEA:14105]
  L-proline + NADP(+) = (S)-1-pyrroline-5-carboxylate + NADPH + 2 H(+) [RHEA:14109]
Step 1 of 1: pyrroline-5-carboxylate reductase (EC 1.5.1.2). Genes: Pycr2 (PLONIG_R00158, A0A7L0YB58)
  L-proline + NADP(+) = (S)-1-pyrroline-5-carboxylate + NADPH + 2 H(+) [RHEA:14109]
  L-proline + NAD(+) = (S)-1-pyrroline-5-carboxylate + NADH + 2 H(+) [RHEA:14105]

Pathway: L-proline biosynthesis (amino-acid biosynthesis) in Ploceus nigricollis.
